Clusters of the STRING functional association network
Organism: Vibrio vulnificus
Each line gives the genes, then the name.

AIL69375.1, cheV, cheR, AIL70022.1, AIL70103.1, AIL70156.1, AIL70299.1, AIL70702.1, AIL70706.1, AIL70835.1, AIL70935.1, AIL71132.1, AIL71161.1, AIL71172.1, AIL71238.1, cheW, cheB, cheA, cheZ, cheY-2, AIL72429.1, AIL72477.1, AIL72638.1, AIL72642.1, AIL72912.1, AIL72926.1, AIL72931.1, AIL72932.1, AIL73027.1, AIL73075.1, AIL73100.1, cheC, mcp, cheB-2, cheD, cheR-2, mcp-2, cheW-2, AIL73599.1, cheA-2, cheY-4 -> Bacterial chemotaxis
cheV, cheR, AIL70022.1, AIL70103.1, AIL70156.1, AIL70299.1, AIL70706.1, AIL70835.1, AIL70935.1, AIL71132.1, AIL71161.1, AIL71238.1, cheW, cheB, cheA, cheZ, cheY-2, AIL72429.1, AIL72477.1, AIL72638.1, AIL72642.1, AIL72912.1, AIL72926.1, AIL72931.1, AIL72932.1, AIL73100.1, cheC, mcp, cheB-2, cheD, cheR-2, mcp-2, cheW-2, AIL73599.1, cheA-2, cheY-4 -> Bacterial chemotaxis
cheV, cheR, AIL70022.1, AIL70156.1, AIL70299.1, AIL70706.1, AIL71132.1, AIL71238.1, cheW, cheB, cheA, cheZ, cheY-2, AIL72477.1, AIL72638.1, AIL72642.1, AIL72912.1, AIL72926.1, AIL72931.1, AIL72932.1, AIL73100.1, cheC, mcp, cheB-2, cheD, cheR-2, mcp-2, cheW-2, AIL73599.1, cheA-2, cheY-4 -> Bacterial chemotaxis
cheV, cheR, AIL70022.1, AIL70299.1, AIL70706.1, AIL71238.1, cheW, cheB, cheA, cheZ, cheY-2, AIL72477.1, AIL72638.1, AIL72642.1, AIL72926.1, AIL73100.1, cheC, mcp, cheB-2, cheD, cheR-2, mcp-2, cheW-2, AIL73599.1, cheA-2, cheY-4 -> Mixed, incl. CheW-like domain, and Protein-glutamine glutaminase activity
cheV, cheR, AIL71238.1, cheW, cheB, cheA, cheZ, cheY-2, AIL72477.1, AIL72642.1, AIL73100.1, mcp, cheB-2, cheR-2, mcp-2, cheW-2, AIL73599.1, cheA-2, cheY-4 -> Mixed, incl. CheW-like domain, and Protein-glutamate methylesterase/protein-glutamine glutaminase, CheB type
cheV, cheR, AIL71238.1, cheW, cheB, cheA, cheZ, cheY-2, AIL72477.1, AIL72642.1, AIL73100.1 -> CheW-like domain, and PAS fold-3
AIL71238.1, cheW, cheB, cheA, cheZ, cheY-2 -> CheW-like domain, and Protein phosphatase
cheB-2, mcp-2, cheW-2, AIL73599.1, cheA-2 -> Chemotaxis protein CheW, and Histidine kinase CheA-like, homodimeric domain
AIL70299.1, AIL70706.1, AIL72926.1, cheC, cheD -> CheC-like superfamily, and Cytotoxic necrotizing factor-like, catalytic
AIL69209.1, motA, motB, flgM, flgA, flgB, flgC, flgD, flgE, flgF, flgG, flgH, flgI, flgJ, flgK, flgL, AIL69993.1, AIL69994.1, AIL69995.1, fliA, flhG, flhF, flhA, flhB, fliR, fliQ, fliP, fliO, fliN, fliM, fliL, fliK, fliJ, fliI, fliH, fliG, fliF, fliE, AIL71264.1, AIL71265.1, flaK, fliS, flaI, fliD, flaG, AIL71271.1, AIL71272.1, AIL71273.1, AIL72643.1, AIL72644.1, AIL72645.1, AIL72646.1, AIL73591.1, AIL73592.1, AIL73602.1 -> Cilium, and Anti-sigma factor antagonist activity
AIL69209.1, motA, motB, flgM, flgA, flgB, flgC, flgD, flgE, flgF, flgG, flgH, flgI, flgJ, flgK, flgL, AIL69993.1, AIL69994.1, AIL69995.1, fliA, flhG, flhF, flhA, flhB, fliR, fliQ, fliP, fliO, fliN, fliM, fliL, fliK, fliJ, fliI, fliH, fliG, fliF, fliE, fliS, flaI, fliD, flaG, AIL71271.1, AIL71272.1, AIL71273.1 -> Cilium
AIL69209.1, motA, motB, flgM, flgA, flgB, flgC, flgD, flgE, flgF, flgG, flgH, flgI, flgJ, flgK, flgL, fliA, flhG, flhF, flhA, flhB, fliR, fliQ, fliP, fliO, fliN, fliM, fliL, fliK, fliJ, fliI, fliH, fliG, fliF, fliE, fliS, fliD, AIL71272.1, AIL71273.1 -> Flagellar assembly
pdxJ, recO, era, rnc, AIL71619.1, lepA, AIL71621.1, rseB, AIL71623.1, AIL71624.1, pdxY, pdxH -> Mixed, incl. Vitamin B6 biosynthetic process, and Small GTP-binding protein domain
AIL69209.1, flgM, flgA, flgB, flgC, flgD, flgE, flgF, flgG, flgH, flgI, flgJ, flgK, flgL, fliA, flhA, flhB, fliR, fliQ, fliP, fliO, fliN, fliM, fliL, fliK, fliJ, fliI, fliH, fliG, fliF, fliE, fliS, fliD -> Flagellar assembly
flgB, flgC, flgD, flgE, flgF, flgG, flgH, flgI, flgJ, flgK, flgL, flhA, flhB, fliR, fliQ, fliP, fliO, fliN, fliM, fliK, fliI, fliH, fliG, fliF, fliE, fliS, fliD -> Flagellar assembly
flhA, flhB, fliR, fliQ, fliP, fliO, fliN, fliM, fliK, fliI, fliH, fliG, fliF, fliE -> Cytoskeletal motor activity, and Bacterial-type flagellum organization
fliN, fliM, fliI, fliH, fliG -> Cytoskeletal motor activity
recO, era, rnc, AIL71619.1, lepA -> Mixed, incl. mRNA processing, and Peptidase S24-like
flhB, fliR, fliQ, fliP, fliO -> Bacterial flagellum protein export, and Bacterial-type flagellum organization
flgB, flgC, flgD, flgE, flgF, flgG, flgH, flgI, flgJ, flgK, flgL, fliS, fliD -> Bacterial-type flagellum basal body, rod, and Bacterial-type flagellum hook
flgB, flgC, flgF, flgG, flgH, flgI, flgJ -> Bacterial-type flagellum basal body, rod
AIL72643.1, AIL72644.1, AIL72645.1, AIL72646.1, AIL73591.1, AIL73592.1, AIL73602.1 -> Anti-sigma factor antagonist activity, and PPM-type phosphatase-like domain
AIL70449.1, AIL70450.1, AIL70451.1, AIL70452.1, AIL72183.1, AIL72184.1, AIL72185.1, AIL72186.1, AIL72187.1, AIL72188.1, AIL72190.1, AIL72191.1 -> Mostly uncharacterized, incl. Tricarboxylic acid metabolic process, and Oxidoreductase molybdopterin binding domain
AIL72183.1, AIL72184.1, AIL72185.1, AIL72186.1, AIL72187.1, AIL72188.1 -> Mixed, incl. Tricarboxylic acid metabolic process, and Steroid metabolic process
AIL70918.1, AIL70919.1, AIL70920.1, AIL70921.1, AIL70922.1, AIL70923.1 -> Mixed, incl. dUMP metabolic process, and Peptidyl-serine acetylation
AIL70325.1, AIL70375.1, AIL72080.1, AIL72466.1, AIL72501.1 -> Mixed, incl. Response to leucine, and Cellular iron ion homeostasis
AIL70848.1, AIL70849.1, AIL70850.1, AIL70851.1, AIL70852.1, AIL70853.1, AIL70854.1, AIL70855.1, AIL70856.1, AIL70857.1, AIL70858.1, AIL70859.1, AIL70860.1, AIL71446.1, AIL71447.1, AIL71448.1, AIL71449.1, AIL71450.1, AIL71451.1, AIL71452.1, AIL71453.1, AIL71454.1, AIL71455.1, AIL71456.1, AIL71457.1, AIL71458.1, AIL71459.1, AIL71460.1, AIL72654.1, AIL72655.1, AIL72656.1, AIL72657.1, AIL72658.1, AIL72659.1, AIL72660.1, AIL72661.1, AIL72662.1, AIL72663.1, AIL72664.1, AIL72665.1, AIL72666.1, AIL72667.1 -> Mixed, incl. Negative regulation by symbiont of host apoptotic process, and Type II secretion system (T2SS), protein F
AIL70848.1, AIL70849.1, AIL70850.1, AIL70851.1, AIL70852.1, AIL70853.1, AIL70854.1, AIL70855.1, AIL70856.1, AIL70857.1, AIL70858.1, AIL70859.1, AIL70860.1, AIL71446.1, AIL71447.1, AIL71448.1, AIL71449.1, AIL71450.1, AIL71451.1, AIL71452.1, AIL71453.1, AIL71454.1, AIL71455.1, AIL71456.1, AIL71457.1, AIL71458.1, AIL71459.1, AIL71460.1 -> Mixed, incl. Negative regulation by symbiont of host apoptotic process, and Type II secretion system (T2SS), protein F
AIL71446.1, AIL71447.1, AIL71448.1, AIL71449.1, AIL71450.1, AIL71451.1, AIL71452.1, AIL71453.1, AIL71455.1, AIL71456.1, AIL71457.1 -> Mixed, incl. Negative regulation by symbiont of host apoptotic process, and Type II secretion system GspF domain superfamily
AIL71447.1, AIL71448.1, AIL71449.1, AIL71450.1, AIL71455.1, AIL71456.1 -> Mixed, incl. Type II secretion system GspF domain superfamily, and Pilus assembly, Flp-type CpaB
AIL70848.1, AIL70851.1, AIL70852.1, AIL70853.1, AIL70854.1, AIL70855.1, AIL70856.1, AIL70857.1, AIL70858.1, AIL70859.1, AIL70860.1 -> Mixed, incl. Type II secretion system (T2SS), protein F, and Flp/Fap pilin component
AIL70852.1, AIL70853.1, AIL70854.1, AIL70855.1, AIL70857.1, AIL70858.1 -> Mixed, incl. Type II secretion system (T2SS), protein F, and Pilus assembly, Flp-type CpaB
AIL72655.1, AIL72657.1, AIL72659.1, AIL72660.1, AIL72661.1, AIL72662.1, AIL72663.1, AIL72664.1, AIL72665.1, AIL72666.1 -> Mixed, incl. Negative regulation by symbiont of host apoptotic process, and Type II secretion system (T2SS), protein F
AIL72657.1, AIL72659.1, AIL72660.1, AIL72661.1, AIL72662.1 -> Type II secretion system (T2SS), protein F, and Pilus formation protein, N-terminal
AIL72049.1, AIL72050.1, gidB, mnmG, trmE -> Mixed, incl. ParB/Sulfiredoxin, and rRNA (guanine-N7)-methylation
AIL70944.1, AIL70945.1, AIL71915.1, AIL71916.1, AIL71917.1, AIL71918.1, AIL71920.1, AIL71921.1, AIL72779.1, AIL73074.1 -> Mixed, incl. Putative nucleotidyltransferase DUF294, and Haloacid dehalogenase-like hydrolase
AIL70945.1, AIL71915.1, AIL71916.1, AIL71917.1, AIL71918.1 -> Mixed, incl. Positive regulation of secretion, and Putative nucleotidyltransferase DUF294
tbpA, thiP, thiQ, potA, potB, potC, potD, potD-2, AIL71535.1, AIL71536.1, AIL71537.1, AIL72175.1, potD-3, phnX, AIL72518.1, phnW, AIL72520.1, AIL72521.1, AIL72522.1, AIL72523.1, AIL72524.1, AIL72525.1, betI, betB, betA, AIL72576.1, AIL72577.1, AIL72578.1, AIL72766.1, AIL72767.1, AIL72768.1, AIL72769.1, AIL73055.1, AIL73056.1, AIL73058.1, uhpT, AIL73062.1, AIL73095.1, AIL73267.1, AIL73268.1, AIL73269.1, AIL73306.1 -> Mixed, incl. Organic cation transport, and Polyamine binding
tbpA, thiP, thiQ, potA, potB, potC, potD, potD-2, AIL71535.1, AIL71536.1, AIL71537.1, AIL72175.1, potD-3, phnX, AIL72518.1, phnW, AIL72520.1, AIL72521.1, AIL72522.1, AIL72523.1, AIL72524.1, AIL72525.1, betI, betB, betA, AIL72576.1, AIL72577.1, AIL72578.1, AIL73095.1 -> Mixed, incl. Organic cation transport, and Polyamine binding
tbpA, thiP, thiQ, potA, potB, potC, potD, potD-2, AIL71535.1, AIL71536.1, AIL71537.1, AIL72175.1, potD-3, phnX, AIL72518.1, phnW, AIL72520.1, AIL72521.1, AIL72522.1, AIL72523.1, AIL72524.1, AIL72525.1, AIL73095.1 -> Mixed, incl. Organic cation transport, and Polyamine binding
